L-valine biosynthesis in Propionibacterium acidifaciens F0233

Class: Amino-acid biosynthesis. Proteins placed by automatic annotation (unreviewed entries).

Sub-pathway: L-valine from pyruvate
Step 1 of 4: acetolactate synthase (EC 2.2.1.6). Genes: ilvB (HMPREF0682_2273, U2QZW0), ilvN (HMPREF0682_2271, U2S7U5)
  2 pyruvate + H(+) = (2S)-2-acetolactate + CO2 [RHEA:25249]
Step 2 of 4: ketol-acid reductoisomerase (NADP(+)) (EC 1.1.1.86); ketol-acid reductoisomerase [NAD(P)(+)] (EC 1.1.1.383). Genes: ilvC (HMPREF0682_2270, U2QYY1)
  (2R)-2,3-dihydroxy-3-methylbutanoate + NADP(+) = (2S)-2-acetolactate + NADPH + H(+) [RHEA:22068]
  (2R,3R)-2,3-dihydroxy-3-methylpentanoate + NADP(+) = (S)-2-ethyl-2-hydroxy-3-oxobutanoate + NADPH + H(+) [RHEA:13493]
Step 3 of 4: dihydroxy-acid dehydratase (EC 4.2.1.9). Genes: ilvD (HMPREF0682_2328, U2R8H0)
  (2R)-2,3-dihydroxy-3-methylbutanoate = 3-methyl-2-oxobutanoate + H2O [RHEA:24809]
  (2R,3R)-2,3-dihydroxy-3-methylpentanoate = (S)-3-methyl-2-oxopentanoate + H2O [RHEA:27694]
Step 4 of 4: branched-chain-amino-acid transaminase (EC 2.6.1.42). Genes: ilvE (HMPREF0682_0374, U2SF06)
  L-isoleucine + 2-oxoglutarate = (S)-3-methyl-2-oxopentanoate + L-glutamate [RHEA:24801]
  L-valine + 2-oxoglutarate = 3-methyl-2-oxobutanoate + L-glutamate [RHEA:24813]
  L-leucine + 2-oxoglutarate = 4-methyl-2-oxopentanoate + L-glutamate [RHEA:18321]
